Regulon: M569_03573 targets
Species: Genlisea aurea
Database: PlantRegMap
Method: promoter scan with the factor's binding motif, no further support

Genes with the motif in their promoter (568):
M569_00051 M569_00131 M569_00143 M569_00163 M569_00339 M569_00375 M569_00428 M569_00430 M569_00535 M569_00630 M569_00681 M569_00708 M569_00718 M569_00724 M569_00750 M569_00755 M569_00799 M569_00827 M569_00830 M569_00861 M569_00883 M569_00906 M569_00919 M569_00954 M569_00974
M569_01020 M569_01054 M569_01311 M569_01347 M569_01349 M569_01412 M569_01474 M569_01499 M569_01501 M569_01598 M569_01601 M569_01632 M569_01651 M569_01652 M569_01656 M569_01663 M569_01677 M569_01704 M569_01722 M569_01723 M569_01777 M569_01903 M569_01964 M569_01965 M569_01973
M569_02039 M569_02066 M569_02081 M569_02096 M569_02105 M569_02114 M569_02174 M569_02175 M569_02188 M569_02269 M569_02304 M569_02337 M569_02377 M569_02378 M569_02552 M569_02652 M569_02774 M569_02782 M569_02797 M569_02900 M569_02907 M569_02946 M569_03022 M569_03099 M569_03161
M569_03162 M569_03250 M569_03288 M569_03298 M569_03307 M569_03310 M569_03346 M569_03424 M569_03617 M569_03618 M569_03620 M569_03626 M569_03627 M569_03641 M569_03659 M569_03675 M569_03688 M569_03723 M569_03727 M569_03796 M569_03882 M569_03893 M569_03897 M569_03899 M569_03920
M569_03936 M569_03942 M569_03980 M569_03988 M569_03991 M569_04009 M569_04010 M569_04021 M569_04023 M569_04044 M569_04060 M569_04135 M569_04162 M569_04175 M569_04191 M569_04202 M569_04223 M569_04251 M569_04275 M569_04277 M569_04301 M569_04332 M569_04348 M569_04351 M569_04352
M569_04360 M569_04362 M569_04363 M569_04387 M569_04430 M569_04533 M569_04556 M569_04571 M569_04613 M569_04657 M569_04658 M569_04687 M569_04697 M569_04868 M569_04870 M569_04875 M569_04921 M569_04923 M569_04952 M569_05006 M569_05007 M569_05038 M569_05042 M569_05094 M569_05102
M569_05183 M569_05207 M569_05215 M569_05217 M569_05218 M569_05234 M569_05242 M569_05260 M569_05267 M569_05289 M569_05293 M569_05364 M569_05473 M569_05526 M569_05528 M569_05561 M569_05562 M569_05583 M569_05585 M569_05596 M569_05602 M569_05612 M569_05619 M569_05620 M569_05635
M569_05641 M569_05649 M569_05710 M569_05715 M569_05716 M569_05738 M569_05740 M569_05794 M569_05798 M569_05853 M569_05856 M569_05888 M569_05891 M569_05895 M569_05937 M569_05951 M569_06008 M569_06048 M569_06103 M569_06142 M569_06199 M569_06201 M569_06273 M569_06321 M569_06329
M569_06335 M569_06366 M569_06391 M569_06411 M569_06440 M569_06487 M569_06504 M569_06508 M569_06509 M569_06510 M569_06572 M569_06636 M569_06657 M569_06695 M569_06713 M569_06725 M569_06740 M569_06773 M569_06776 M569_06805 M569_06856 M569_06904 M569_06975 M569_07068 M569_07076
M569_07102 M569_07105 M569_07133 M569_07136 M569_07148 M569_07187 M569_07276 M569_07279 M569_07298 M569_07322 M569_07335 M569_07428 M569_07459 M569_07460 M569_07487 M569_07579 M569_07684 M569_07779 M569_07816 M569_07818 M569_07881 M569_07987 M569_08021 M569_08063 M569_08148
M569_08155 M569_08163 M569_08197 M569_08225 M569_08269 M569_08270 M569_08357 M569_08358 M569_08367 M569_08413 M569_08456 M569_08474 M569_08482 M569_08528 M569_08554 M569_08624 M569_08628 M569_08631 M569_08638 M569_08653 M569_08668 M569_08680 M569_08697 M569_08749 M569_08752
M569_08763 M569_08780 M569_08807 M569_08817 M569_08869 M569_08872 M569_08874 M569_08895 M569_08897 M569_08955 M569_08957 M569_08985 M569_09001 M569_09042 M569_09048 M569_09069 M569_09139 M569_09195 M569_09196 M569_09199 M569_09200 M569_09211 M569_09259 M569_09270 M569_09290
M569_09324 M569_09325 M569_09373 M569_09395 M569_09432 M569_09469 M569_09531 M569_09568 M569_09692 M569_09738 M569_09740 M569_09760 M569_09764 M569_09768 M569_09801 M569_09802 M569_09907 M569_09910 M569_09911 M569_09922 M569_09924 M569_09931 M569_09942 M569_09950 M569_09965
M569_09990 M569_10066 M569_10164 M569_10181 M569_10182 M569_10201 M569_10282 M569_10352 M569_10366 M569_10561 M569_10579 M569_10591 M569_10629 M569_10654 M569_10656 M569_10816 M569_10878 M569_10879 M569_10889 M569_10956 M569_10998 M569_11005 M569_11036 M569_11112 M569_11117
M569_11135 M569_11143 M569_11149 M569_11167 M569_11173 M569_11285 M569_11295 M569_11307 M569_11313 M569_11320 M569_11347 M569_11357 M569_11383 M569_11397 M569_11428 M569_11429 M569_11461 M569_11479 M569_11494 M569_11495 M569_11498 M569_11554 M569_11566 M569_11668 M569_11756
M569_11765 M569_11768 M569_11777 M569_11835 M569_11890 M569_11901 M569_11927 M569_11959 M569_12046 M569_12062 M569_12067 M569_12115 M569_12133 M569_12145 M569_12146 M569_12147 M569_12160 M569_12169 M569_12183 M569_12222 M569_12225 M569_12248 M569_12269 M569_12337 M569_12373
M569_12432 M569_12470 M569_12501 M569_12555 M569_12575 M569_12580 M569_12593 M569_12602 M569_12617 M569_12632 M569_12647 M569_12719 M569_12757 M569_12759 M569_12794 M569_12802 M569_12892 M569_12894 M569_12906 M569_12912 M569_12932 M569_12956 M569_12957 M569_12959 M569_12985
M569_12988 M569_12992 M569_13031 M569_13039 M569_13104 M569_13139 M569_13174 M569_13182 M569_13185 M569_13387 M569_13415 M569_13453 M569_13541 M569_13555 M569_13575 M569_13617 M569_13636 M569_13656 M569_13678 M569_13683 M569_13700 M569_13725 M569_13761 M569_13791 M569_13836
M569_13876 M569_13895 M569_13898 M569_14079 M569_14082 M569_14083 M569_14096 M569_14112 M569_14147 M569_14170 M569_14211 M569_14214 M569_14235 M569_14239 M569_14267 M569_14270 M569_14276 M569_14284 M569_14289 M569_14290 M569_14369 M569_14372 M569_14374 M569_14399 M569_14443
M569_14499 M569_14524 M569_14550 M569_14607 M569_14659 M569_14678 M569_14774 M569_14797 M569_14804 M569_14818 M569_14840 M569_14864 M569_14900 M569_14989 M569_14990 M569_15091 M569_15103 M569_15159 M569_15201 M569_15202 M569_15213 M569_15266 M569_15314 M569_15324 M569_15325
M569_15377 M569_15461 M569_15473 M569_15516 M569_15527 M569_15543 M569_15588 M569_15618 M569_15639 M569_15650 M569_15685 M569_15688 M569_15690 M569_15712 M569_15713 M569_15738 M569_15829 M569_15833 M569_15842 M569_15890 M569_15929 M569_15930 M569_15943 M569_15948 M569_15950
M569_16064 M569_16105 M569_16107 M569_16114 M569_16137 M569_16145 M569_16193 M569_16257 M569_16264 M569_16311 M569_16327 M569_16328 M569_16361 M569_16433 M569_16434 M569_16515 M569_16517 M569_16538 M569_16596 M569_16721 M569_16751 M569_16849 M569_16852 M569_16904 M569_16938
M569_17004 M569_17048 M569_17067 M569_17095 M569_17130 M569_17160 M569_17204 M569_17228 M569_17279 M569_17297 M569_17314 M569_17362 M569_17369 M569_17438 M569_17464 M569_17489 M569_17521 M569_17658
